UDP-N-acetyl-alpha-D-glucosamine biosynthesis in Morganella morganii subsp. morganii KT

Class: Nucleotide-sugar biosynthesis. Proteins placed by automatic annotation (unreviewed entries).

Sub-pathway: UDP-N-acetyl-alpha-D-glucosamine from N-acetyl-alpha-D-glucosamine 1-phosphate
Step 1 of 1: UDP-N-acetylglucosamine diphosphorylase (EC 2.7.7.23); glucosamine-1-phosphate N-acetyltransferase (EC 2.3.1.157). Genes: glmU (MU9_476, J7SKJ5)
  N-acetyl-alpha-D-glucosamine 1-phosphate + UTP + H(+) = UDP-N-acetyl-alpha-D-glucosamine + diphosphate [RHEA:13509]
  alpha-D-glucosamine 1-phosphate + acetyl-CoA = N-acetyl-alpha-D-glucosamine 1-phosphate + CoA + H(+) [RHEA:13725]
